# Protein export - Romboutsia ilealis
KEGG pathway ril03060
Organism: Romboutsia ilealis (Prokaryotes > Bacteria > Clostridia > Romboutsia)
Projected from a reference pathway through KEGG orthologs, so not all of it need apply to this organism.
Only part of this genome's gene assignments is listed here.
Class: Genetic Information Processing > Folding, sorting and degradation

Genes
CRIB_2471: preprotein translocase subunit SecE [K03073]
CRIB_192: preprotein translocase subunit SecG [K03075]
CRIB_2505: preprotein translocase subunit SecY [K03076]
CRIB_2214: signal peptidase I [K03100; EC 3.4.21.89]
CRIB_1960: signal peptidase II [K03101; EC 3.4.23.36]
CRIB_1869: signal recognition particle subunit SRP54 [K03106; EC 3.6.5.4]
CRIB_1871: fused signal recognition particle receptor [K03110]
CRIB_2102: preprotein translocase subunit YajC [K03210]
CRIB_2422: YidC/Oxa1 family membrane protein insertase [K03217]
